Translation factors in Planococcus antarcticus DSM 14505

Genome GCF_001687565.2 (Bacilli); 13 of 21 orthologous groups present.

- TufA, Translation elongation factor EF-Tu, a GTPase (COG0050): BBH88_RS00645 (WP_006828917.1, 395 aa)
- Pth, Peptidyl-tRNA hydrolase (COG0193; EC 3.1.1.29): BBH88_RS00280 (WP_006830761.1, 187 aa)
- PrfA, Protein chain release factor RF1 (COG0216): BBH88_RS14610 (WP_006829247.1, 359 aa)
- Efp, Translation elongation factor P (EF-P)/translation initiation factor 5A (eIF-5A) (COG0231): BBH88_RS08440 (WP_006830445.1, 186 aa)
- Tsf, Translation elongation factor EF-Ts (COG0264): BBH88_RS11870 (WP_006828254.1, 294 aa)
- InfC, Translation initiation factor IF-3 (COG0290): BBH88_RS07210 (WP_040852855.1, 168 aa)
- InfA, Translation initiation factor IF-1 (COG0361): BBH88_RS00810 (WP_006828950.1, 72 aa)
- FusA, Translation elongation factor EF-G, a GTPase (COG0480): BBH88_RS00640 (WP_006828916.1, 692 aa), BBH88_RS05825 (WP_065537127.1, 648 aa)
- InfB, Translation initiation factor IF-2, a GTPase (COG0532): BBH88_RS11805 (WP_065536764.1, 783 aa)
- PrfB, Protein chain release factor PrfB (COG1186): BBH88_RS13135 (WP_154669162.1, 366 aa)
- eRF1, Peptide chain release factor 1 (eRF1) (COG1503): BBH88_RS15295 (WP_065536555.1, 278 aa)
- SelB, Selenocysteine-specific translation elongation factor SelB (COG3276): BBH88_RS04495 (WP_065537183.1, 634 aa)
- PrfC, Peptide chain release factor RF-3 (COG4108): BBH88_RS12760 (WP_006831513.1, 522 aa)
Not found in this genome: SUI1 (COG0023), SUI2 (COG1093), GCD2 (COG1184), GCD7 (COG1601), TIF6 (COG1976), EFB1 (COG2092), TEF1 (COG5256), GCD11 (COG5257)
